One subsystem of EMBL GEMs Salinimonas chungwhensis DSM 16280, a genome-scale metabolic model of Salinimonas chungwhensis DSM 16280: 13 reactions and 17 genes.
The model file names no subsystems; reactions are grouped by the subsystem or pathway that their identifiers have in BiGG, VMH, KEGG or MetaCyc, so a group may be only a fragment of its pathway.

1. Aspartate kinase, EC 2.7.2.4
   L-Aspartate + ATP <-> 4-Phospho-L-aspartate + ADP  (cytosol)
   Genes: WP_018982785.1 or WP_018983282.1

2. Aspartate-semialdehyde dehydrogenase, EC 1.2.1.11
   L-Aspartate 4-semialdehyde + NADP+ + Phosphate <-> 4-Phospho-L-aspartate + H+ + NADPH  (cytosol)
   Genes: WP_018982061.1 or WP_018982101.1

3. L-allo-threonine dehydrogenase, EC 1.1.1.381
   L-Allo-threonine + NADP+ <-> L-2-Amino-3-oxobutanoate + H+ + NADPH  (cytosol)
   Genes: WP_018982949.1 or WP_018983144.1 or WP_018983284.1

4. Homoserine dehydrogenase (NADPH), EC 1.1.1.3
   L-Homoserine + NADP+ <-> L-Aspartate 4-semialdehyde + H+ + NADPH  (cytosol)
   Genes: WP_018983282.1

5. Dihydrodipicolinate synthase
   L-Aspartate 4-semialdehyde + Pyruvate -> 2,3-Dihydrodipicolinate + H+ + 2 H2O  (cytosol)
   Genes: WP_018981842.1

6. Dihydrodipicolinate reductase (NADPH), EC 1.3.1.26
   2,3-Dihydrodipicolinate + H+ + NADPH -> NADP+ + 2,3,4,5-Tetrahydrodipicolinate  (cytosol)
   Genes: WP_026294683.1

7. Tetrahydrodipicolinate succinylase, EC 2.3.1.117
   H2O + Succinyl-CoA + 2,3,4,5-Tetrahydrodipicolinate -> CoA + N-Succinyl-2-L-amino-6-oxoheptanedioate  (cytosol)
   Genes: WP_018983493.1

8. Succinyldiaminopimelate transaminase, EC 2.6.1.17
   2-Oxoglutarate + N-Succinyl-LL-2,6-diaminoheptanedioate <-> L-Glutamate + N-Succinyl-2-L-amino-6-oxoheptanedioate  (cytosol)
   Genes: WP_018982498.1

9. Homoserine kinase, EC 2.7.1.39
   ATP + L-Homoserine -> ADP + H+ + O-Phospho-L-homoserine  (cytosol)
   Genes: WP_018983281.1

10. Threonine synthase, EC 4.2.3.1
   H2O + O-Phospho-L-homoserine -> Phosphate + L-Threonine  (cytosol)
   Genes: WP_018983280.1

11. Succinyl-diaminopimelate desuccinylase, EC 3.5.1.18
   H2O + N-Succinyl-LL-2,6-diaminoheptanedioate -> LL-2,6-Diaminoheptanedioate + Succinate  (cytosol)
   Genes: WP_018981355.1 or WP_018981933.1

12. Diaminopimelate epimerase, EC 5.1.1.7
   LL-2,6-Diaminoheptanedioate <-> Meso-2,6-Diaminoheptanedioate  (cytosol)
   Genes: WP_018984427.1

13. Diaminopimelate decarboxylase, EC 4.1.1.20
   Meso-2,6-Diaminoheptanedioate + H+ -> CO2 + L-Lysine  (cytosol)
   Genes: WP_018984426.1

Genes: WP_018982061.1, WP_018982101.1, WP_018982785.1, WP_018983282.1, WP_018982949.1, WP_018983144.1, WP_018983284.1, WP_018984426.1, WP_018984427.1, WP_026294683.1, WP_018981842.1, WP_018983281.1, WP_018981355.1, WP_018981933.1, WP_018982498.1, WP_018983493.1, WP_018983280.1

Subsystem: Threonine and Lysine Metabolism